Lipid metabolism > lipid trafficking > endoplasmic reticulum-plastid lipid transfer > phospholipid transverse translocation
Arabidopsis thaliana, MapMan bin assignment (PLAZA 5.0)

Identifier: 5.8.2.1
Parent bin: Lipid metabolism > lipid trafficking > endoplasmic reticulum-plastid lipid transfer
Child terms with annotated genes: Lipid metabolism > lipid trafficking > endoplasmic reticulum-plastid lipid transfer > phospholipid transverse translocation > ALA-ALIS flippase complex (17); Lipid metabolism > lipid trafficking > endoplasmic reticulum-plastid lipid transfer > phospholipid transverse translocation > phospholipid scramblase (1)

Lipid metabolism > lipid trafficking > endoplasmic reticulum-plastid lipid transfer > phospholipid transverse translocation > ALA-ALIS flippase complex (17):
- ACA.l (autoinhibited Ca2+/ATPase II)
- ALA1 (aminophospholipid ATPase 1)
- ALA2 (aminophospholipid ATPase 2)
- ALA3 (aminophospholipid ATPase 3)
- ALIS1 (ALA-interacting subunit 1)
- ALIS5 (ALA-interacting subunit 5)
- AT1G16360 (LEM3 (ligand-effect modulator 3) family protein / CDC50 family protein)
- AT1G17500 (ATPase E1-E2 type family protein / haloacid dehalogenase-like hydrolase family protein)
- AT1G26130 (ATPase E1-E2 type family protein / haloacid dehalogenase-like hydrolase family protein)
- AT1G54280 (ATPase E1-E2 type family protein / haloacid dehalogenase-like hydrolase family protein)
- AT1G54320 (LEM3 (ligand-effect modulator 3) family protein / CDC50 family protein)
- AT1G68710 (ATPase E1-E2 type family protein / haloacid dehalogenase-like hydrolase family protein)
- AT1G72700 (ATPase E1-E2 type family protein / haloacid dehalogenase-like hydrolase family protein)
- AT3G13900 (ATPase E1-E2 type family protein / haloacid dehalogenase-like hydrolase family protein)
- AT3G25610 (ATPase E1-E2 type family protein / haloacid dehalogenase-like hydrolase family protein)
- AT3G27870 (ATPase E1-E2 type family protein / haloacid dehalogenase-like hydrolase family protein)
- AT5G46150 (LEM3 (ligand-effect modulator 3) family protein / CDC50 family protein)

Lipid metabolism > lipid trafficking > endoplasmic reticulum-plastid lipid transfer > phospholipid transverse translocation > phospholipid scramblase (1):
- AT2G04940 (scramblase-like protein)
